Pcarneum (Penicillium-GEMs): biotin biosynthesis II
Organism: Penicillium carneum
3 reactions and 2 genes.
The model file names no subsystems; reactions are grouped by the subsystem or pathway that their identifiers have in BiGG, VMH, KEGG or MetaCyc, so a group may be only a fragment of its pathway.

reaction | equation | compartment | EC | gene rule | PMID
6-CARBOXYHEXANOATE--COA-LIGASE-RXN: no name ENZRXN-16961 | pimelate boundary + CoA + ATP -> diphosphate + AMP + pimeloyl-CoA | CCO-CYTOSOL | - | - | -
7KAPSYN-RXN: no name 7KAPSYN-ENZRXN | L-alanine + H+ + pimeloyl-CoA -> CoA + CO2 + 8-amino-7-oxononanoate | CCO-CYTOSOL | - | PcarLCP05634S0910-1g10210 | -
RXN-14930: no name ENZRXN8J2-2535 | 8-amino-7-oxononanoate + L-lysine -> (S)-2-amino-6-oxohexanoate + 7,8-diaminopelargonate | CCO-CYTOSOL | - | PcarLCP05634S0910-1g10211 | -